Pathway: Glycosphingolipid biosynthesis - globo and isoglobo series - Cydia strobilella (spruce-seed moth)
KEGG pathway cstb00603
Organism: Cydia strobilella (spruce-seed moth) (Eukaryotes > Animals > Insects > Lepidoptera)
Genes are placed on KEGG's reference pathway by orthology. The organism may not use every step.
Class: Metabolism > Glycan biosynthesis and metabolism

Reactions:
  Lactosylceramide => Globotriaosylceramide. UDP-D-galactose + Lactosylceramide <=> UDP + Globotriaosylceramide (R05960, EC 2.4.1.228). Catalysed by lactosylceramide 4-alpha-galactosyltransferase: 134743965, 134744472.
  Globoside => Globotriaosylceramide. H2O + Globoside <=> N-Acetyl-D-galactosamine + Globotriaosylceramide (R05963, EC 3.2.1.52). Catalysed by hexosaminidase: Hexo1 (134742570), Hexo2 (134745537), 134749756, 134755644.
  Forssman antigen => Globoside. H2O + Forssman antigen <=> N-Acetyl-D-galactosamine + Globoside (R05966, EC 3.2.1.49). Catalysed by alpha-N-acetylgalactosaminidase: 134747240.
  Globoside => IV4-alpha-Gal-Gb4Cer. UDP-D-galactose + Globoside <=> UDP + IV4-alpha-Gal-Gb4Cer (R11376, EC 2.4.1.228). Catalysed by lactosylceramide 4-alpha-galactosyltransferase: 134743965, 134744472.
  NORint => NOR2 antigen. UDP-D-galactose + NORint <=> UDP + NOR2 antigen (R11377, EC 2.4.1.228). Catalysed by lactosylceramide 4-alpha-galactosyltransferase: 134743965, 134744472.
